Oxidative phosphorylation in Allobrachymonas denitrificans DSM 15123

Class: Energy metabolism. Proteins placed by automatic annotation (unreviewed entries).

Member: cytochrome-c oxidase (EC 7.1.1.9). Genes: SAMN02745977_01474 (A0A1H8H8S7)
  4 Fe(II)-[cytochrome c] + O2 + 8 H(+)(in) = 4 Fe(III)-[cytochrome c] + 2 H2O + 4 H(+)(out) [RHEA:11436]
Other members. Genes: SAMN02745977_00164 (A0A1H8D2Z2), SAMN02745977_01477 (A0A1H8H9W0)
